Glycerolipid metabolism - Bacillus haikouensis
KEGG pathway bhai00561
Organism: Bacillus haikouensis (Prokaryotes > Bacteria > Bacilli > Bacillus)
Derived from the reference map by orthology, which does not show that the pathway is active here.
Class: Metabolism > Lipid metabolism

Reactions:
1-Acyl-sn-glycerol 3-phosphate => Phosphatidate. Phosphatidate + CoA <=> 1-Acyl-sn-glycerol 3-phosphate + Acyl-CoA (R02241, EC 2.3.1.51). Catalysed by 1-acyl-sn-glycerol-3-phosphate acyltransferase: KJK41_14390.
Glycerol => sn-Glycerol 3-phosphate. ATP + Glycerol <=> ADP + sn-Glycerol 3-phosphate (R00847, EC 2.7.1.30). Catalysed by glycerol kinase: glpK (KJK41_10895).
Acyl phosphate + sn-Glycerol 3-phosphate => 1-Acyl-sn-glycerol 3-phosphate. Acyl phosphate + sn-Glycerol 3-phosphate <=> 1-Acyl-sn-glycerol 3-phosphate + Orthophosphate (R12241, EC 2.3.1.275). Catalysed by acyl phosphate:glycerol-3-phosphate acyltransferase: KJK41_10240, plsY (KJK41_11095).
1,2-Diacyl-sn-glycerol => Phosphatidate. ATP + 1,2-Diacyl-sn-glycerol <=> ADP + Phosphatidate (R02240, EC 2.7.1.107). Catalysed by diacylglycerol kinase (ATP): KJK41_01950.
Diglucosyldiacylglycerol => Glycerophosphoglycoglycerolipid. Phosphatidylglycerol + Diglucosyldiacylglycerol <=> 1,2-Diacyl-sn-glycerol + Glycerophosphoglycoglycerolipid (R05081, EC 2.7.8.20). Catalysed by lipoteichoic acid synthase: KJK41_10250, KJK41_15230, KJK41_17660, KJK41_20490.
alpha-Kojibiosyldiacylglycerol => Glycerophosphoglycoglycerolipid. Phosphatidylglycerol + alpha-Kojibiosyldiacylglycerol <=> 1,2-Diacyl-sn-glycerol + Glycerophosphoglycoglycerolipid (R10849, EC 2.7.8.20). Catalysed by lipoteichoic acid synthase: KJK41_10250, KJK41_15230, KJK41_17660, KJK41_20490.
Glycerone => Glycerone phosphate. ATP + Glycerone <=> ADP + Glycerone phosphate (R01011, EC 2.7.1.29). Catalysed by triose/dihydroxyacetone kinase / FAD-AMP lyase (cyclizing): dhaK (KJK41_19945).
D-Glyceraldehyde <=> D-Glycerate. D-Glyceraldehyde + NAD+ + H2O <=> D-Glycerate + NADH + H+ (R01752, EC 1.2.1.3). Catalysed by aldehyde dehydrogenase (NAD+): KJK41_17780, KJK41_02250.
D-Glycerate => 2-Phospho-D-glycerate. D-Glycerate + ATP <=> 2-Phospho-D-glycerate + ADP (R08572, EC 2.7.1.165). Catalysed by glycerate 2-kinase: KJK41_19990.
Acyl-[acyl-carrier protein] => Acyl phosphate. Acyl-[acyl-carrier protein] + Orthophosphate <=> Acyl phosphate + Acyl-carrier protein (R12240, EC 2.3.1.274). Catalysed by phosphate acyltransferase: plsX (KJK41_09050).
